# Cell cycle organisation > mitosis and meiosis > meiotic recombination > meiotic crossover > FIGL1-FLIP meiotic crossover regulator complex > component FLIP

Organism: Ceratophyllum demersum
Source: MapMan bin assignment (PLAZA 5.0)

Genes assigned to this bin (1):
- CDE04G0311

Identifier: 13.3.5.5.5.2
Parent bin: Cell cycle organisation > mitosis and meiosis > meiotic recombination > meiotic crossover > FIGL1-FLIP meiotic crossover regulator complex
